Organism: Allium sativum
Source: MapMan bin assignment (PLAZA 5.0)

Genes assigned to this bin (3):
- Asa2G05166
- Asa8G01857
- Asa8G03575

MapMan bin: Cell wall organisation > pectin > rhamnogalacturonan I > biosynthesis > beta-1,4-galactosyltransferase
Identifier: 21.3.2.1.3
Parent bin: Cell wall organisation > pectin > rhamnogalacturonan I > biosynthesis
